D-alanine biosynthesis in Caldimonas caldifontis

Class: Amino-acid biosynthesis. Proteins placed by automatic annotation (unreviewed entries).

Sub-pathway: D-alanine from L-alanine
Step 1 of 1: alanine racemase (EC 5.1.1.1). Genes: alr (C1704_07345, A0A2S5SVV4)
  L-alanine = D-alanine [RHEA:20249]
